EMBL GEMs Actinomyces coleocanis DSM 15436, a genome-scale metabolic model of Actinomyces coleocanis DSM 15436: subsystems with one or two reactions
The model file names no subsystems; reactions are grouped by the subsystem or pathway that their identifiers have in BiGG, VMH, KEGG or MetaCyc, so a group may be only a fragment of its pathway.

Membrane Lipid Metabolism
1. Acetyl-CoA carboxylase, EC 6.4.1.2
   Acetyl-CoA + ATP + Bicarbonate => ADP + H+ + Malonyl-CoA + Phosphate  (cytosol)

Aminosugars metabolism
1. Phosphoacetylglucosamine mutase, EC 5.4.2.3
   N-Acetyl-D-glucosamine 6-phosphate <=> N-Acetyl-D-glucosamine 1-phosphate  (cytosol)
   Genes: WP_006547429.1

Nucleotides and nucleic acids
1. Deoxycytidine kinase, EC 2.7.1.145, 2.7.1.213, 2.7.1.74
   ATP + Deoxycytidine => ADP + DCMP + H+  (cytosol)
   Genes: WP_006546522.1

Nucleotide Metabolism
1. Adenylate kinase (Inorganic triphosphate), EC 2.7.4.3
   AMP + Inorganic triphosphate <=> ADP + Diphosphate  (cytosol)
   Genes: WP_006547417.1
2. 5-Methylcytosine aminohydrolase, EC 3.5.4.1
   H+ + H2O + 5-Methylcytosine <=> Ammonium + Thymine  (cytosol)
   Genes: WP_006546977.1

Transport of unknown mechanism
1. Acetamide transport, extracellular
   Acetamide [extracellular space] <=> Acetamide [cytosol]

IMP Biosynthesis
1. Phosphoribosylaminoimidazole carboxylase, EC 4.1.1.21
   5-amino-1-(5-phospho-D-ribosyl)imidazole + CO2 <=> 5-amino-1-(5-phospho-D-ribosyl)imidazole-4-carboxylate + H+  (cytosol)
   Genes: WP_006546566.1 and WP_006546567.1

TCA cycle
1. Pyruvate dehydrogenase (dihydrolipoamide dehydrogenase) reversible, EC 1.8.1.4
   NAD+ + Dihydrolipoamide => H+ + NADH + Lipoamide  (cytosol)
2. Oxoglutarate dehydrogenase (lipoamide), EC 1.2.4.2
   2-Oxoglutarate + H+ + Lipoamide <=> CO2 + S Succinyldihydrolipoamide  (cytosol)

Other Amino Acid Metabolism
1. Amidase, EC 3.5.1.4
   H2O + Acetamide => Acetate + Ammonium  (cytosol)
   Genes: WP_006547292.1

Ubiquinone Biosynthesis
1. S-adenosylmethione:2-demthylmenaquinone methyltransferase (menaquinone 8)
   2-Demethylmenaquinone 8 + S-Adenosyl-L-methionine + H+ => S-Adenosyl-L-homocysteine + Menaquinol 8  (cytosol)
   Genes: WP_040313204.1

Carbohydrates and related molecules
1. Arabinose reductase, EC 1.1.1.2, 1.1.1.21
   L-Arabinose + H+ + NADPH <=> NADP+ + L Arabinitol  (cytosol)
   Genes: WP_006547143.1

Aromatic Compound degradation
1. Benzoylsuccinyl-CoA thiolase
   CoA + 4 H+ + O-Succinylbenzoyl-CoA <=> Succinyl-CoA + Benzoyl-CoA  (cytosol)
2. Succinyl:benzoate CoA transferase
   4 H+ + Succinyl-CoA + Benzoate <=> Succinate + Benzoyl-CoA  (cytosol)

Alternate Carbon and Nitrogen source, Amines and Polyamines Metabolism
1. CHOLINE-SULFATASE-RXN, EC 3.1.6.6
   H2O + Choline sulfate => Choline + H+ + Sulfate  (cytosol)
   Genes: WP_006546241.1

Membrane bioenergetics
1. Menaquinol oxidase  71 protons
   2 H+ [cytosol] + 0.5 O2 [cytosol] + Menaquinol 7 [cytosol] => H2O [cytosol] + 2 H+ [extracellular space] + Menaquinone 7 [cytosol]
2. NADH dehydrogenase  Menaquinone 7  no proton
   H+ + NADH + Menaquinone 7 => NAD+ + Menaquinol 7  (cytosol)
   Genes: WP_040312687.1

Redox Metabolism
1. CYTBD2
   2 H+ [cytosol] + Menaquinol 8 [cytosol] + 0.5 O2 [cytosol] => H2O [cytosol] + Menaquinone 8 [cytosol] + 2 H+ [extracellular space]
   Genes: WP_006547534.1 and WP_006547535.1 and WP_006547536.1 and WP_006547537.1

Purine metabolism
1. Deoxyadenosine kinase, EC 2.7.1.76
   ATP + Deoxyadenosine => ADP + DAMP + H+  (cytosol)
   Genes: WP_006546522.1
2. Nucleoside diphosphate kinase  ATPIDP, EC 2.7.4.6
   ATP + IDP => ADP + ITP  (cytosol)
   Genes: WP_006546330.1

Glycerolipid metabolism
1. Dihydroxyacetone kinase, EC 2.7.1.29
   ATP + Dihydroxyacetone => ADP + Dihydroxyacetone phosphate + H+  (cytosol)
   Genes: WP_006547245.1

Folate biosynthesis
1. Dihydroneopterin aldolase
   Dihydroneopterin => Glycolaldehyde + 2 Amino 4 hydroxy 6 hydroxymethyl 7 8 dihydropteridine  (cytosol)
   Genes: WP_006547348.1

UTP/CTP de novo Synthesis
1. DHORD3, EC 1.3.3.1
   (S)-Dihydroorotate + Menaquinone 6 <=> Orotate + Menaquinol 6  (cytosol)
   Genes: WP_006546255.1

Fatty Acid Degradation
1. Fatty acid  CoA ligase  tetradecanoate
   ATP + CoA + Tetradecanoate (n-C14:0) => AMP + Diphosphate + Tetradecanoyl-CoA (n-C14:0CoA)  (cytosol)
   Genes: WP_006546809.1

Energy Metabolism
1. Menaquinone:FAD oxidoreductase
   FADH2 + Menaquinone 8 => FAD + Menaquinol 8  (cytosol)
   Genes: WP_006546687.1 and WP_006546688.1 and WP_006547304.1
2. NAD:FAD oxidoreductase
   FADH2 + 2 NAD+ + Ferredoxin (reduced form 4:2) <=> FAD + 2 NADH + Ferredoxin (oxidized form 4:2)  (cytosol)
   Genes: WP_006546687.1 and WP_006546688.1

Fructose and mannose metabolism
1. D Fructose 1 phosphate D glyceraldehyde 3 phosphate lyase, EC 4.1.2.13
   D-Fructose 1-phosphate <=> Dihydroxyacetone phosphate + D-Glyceraldehyde  (cytosol)
   Genes: WP_006547201.1

Glutamate metabolism
1. Glutamate dehydrogenase (NADP), EC 1.4.1.4
   L-Glutamate + H2O + NADP+ <=> 2-Oxoglutarate + H+ + NADPH + Ammonium  (cytosol)
   Genes: WP_006546955.1

Glycine, serine, alanine, and threonine metabolism
1. Glycine C acetyltransferase  irreversible, EC 2.3.1.37
   L-2-Amino-3-oxobutanoate + CoA => Acetyl-CoA + Glycine  (cytosol)
   Genes: WP_006546267.1

Glutathione metabolism
1. Glutathione peridoxase, EC 1.11.1.9
   2 Reduced glutathione + Hydrogen peroxide => Oxidized glutathione + 2 H2O  (cytosol)
   Genes: WP_006547223.1

Nitrogen metabolism
1. Carboxylic acid dissociation
   CO2 + H2O <=> Carbonic acid  (cytosol)
   Genes: WP_006546744.1

Butanoate metabolism
1. HCO3 equilibration reaction, EC 4.2.1.1
   CO2 + H2O <=> H+ + Bicarbonate  (cytosol)
   Genes: WP_006546744.1 (can also be spontaneous)

Channel-type facilitator
1. Potassium transport out via proton antiport
   Potassium [cytosol] + H+ [extracellular space] => H+ [cytosol] + Potassium [extracellular space]
   Genes: WP_006547305.1 or WP_006547306.1 or WP_006547310.1 or WP_050754375.1

Starch and sucrose metabolism
1. Alpha glucosidase, EC 3.2.1.20
   H2O + Maltose => 2 D-Glucose  (cytosol)
   Genes: WP_006546957.1

Vitamins and Cofactor Biosynthesis
1. 2C-methyl-D-erythritol 2,4 cyclodiphosphate dehydratase
   2-C-methyl-D-erythritol 2,4-cyclodiphosphate + H+ + Ferredoxin (reduced form 4:2) => 1-hydroxy-2-methyl-2-(E)-butenyl 4-diphosphate + H2O + Ferredoxin (oxidized form 4:2)  (cytosol)
   Genes: WP_040312768.1
2. Phosphopantothenate-cysteine ligase, EC 6.3.2.5
   D-4'-Phosphopantothenate + CTP + L-Cysteine => N-((R)-4-Phosphopantothenoyl)-L-cysteine + CDP + H+ + Phosphate  (cytosol)
   Genes: WP_006546155.1

NAD Metabolism
1. Nicotinate-mononucleotide adenylyltransferase, EC 6.3.5.1
   ATP + Deamino-NAD+ + L-Glutamine + H2O => AMP + L-Glutamate + H+ + NAD+ + Diphosphate  (cytosol)
   Genes: WP_006546484.1

Nicotinate and nicotinamide metabolism
1. NAPRTase, EC 2.4.2.11
   H+ + Nicotinate + 5-Phospho-alpha-D-ribose 1-diphosphate => Nicotinate D-ribonucleotide + Diphosphate  (cytosol)
   Genes: WP_006546441.1

Biomass and maintenance functions
1. Nucleoside-triphosphatase (ATP), EC 3.6.4.9
   ATP + H2O => ADP + H+ + Phosphate  (cytosol)
   Genes: WP_006546623.1 or WP_006547155.1 or WP_006547345.1
2. ATP maintenance requirement, EC 3.6.1.15, 3.6.1.3, 3.6.1.5
   ATP + H2O => ADP + H+ + Phosphate  (cytosol)
   Genes: none (spontaneous)

Sulfur metabolism
1. PAPSSH, EC 3.6.2.2
   H2O + 3'-Phosphoadenylyl sulfate => 2 H+ + Adenosine 3',5'-bisphosphate + Sulfate  (cytosol)

Amino Acid Metabolism
1. Pyridoxal-5-phosphate synthase
   Glyceraldehyde 3-phosphate + L-Glutamine + Alpha-D-Ribose 5-phosphate => L-Glutamate + H+ + 3 H2O + Phosphate + Pyridoxal 5'-phosphate  (cytosol)
2. PUTA3, EC 1.2.1.88
   L-Glutamate 5-semialdehyde + H2O + NAD+ => L-Glutamate + 2 H+ + NADH  (cytosol)
   Genes: WP_006546944.1

CoA Biosynthesis
1. 4'-Phosphopantothenate:L-cysteine ligase, EC 6.3.2.5
   D-4'-Phosphopantothenate + ATP + L-Cysteine => N-((R)-4-Phosphopantothenoyl)-L-cysteine + AMP + H+ + Diphosphate  (cytosol)
   Genes: WP_006546155.1

Histidine metabolism
1. Phosphoribosylpyrophosphate synthetase, EC 2.7.6.1
   ATP + Alpha-D-Ribose 5-phosphate <=> AMP + H+ + 5-Phospho-alpha-D-ribose 1-diphosphate  (cytosol)
   Genes: WP_040312740.1

Cofactor Metabolism
1. SHCHCS
   Isochorismate + Succinic semialdehyde => 2-Succinyl-6-hydroxy-2,4-cyclohexadiene-1-carboxylate + Pyruvate  (cytosol)
   Genes: WP_050754336.1

Oxidoreduction of electron transfer metabolites
1. Succinyl-coA reductase (NADPH), EC 1.2.1.76
   H+ + NADPH + Succinyl-CoA <=> CoA + NADP+ + Succinic semialdehyde  (cytosol)

Cofactor and Prosthetic Group Metabolism
1. Hydrogen peroxide reductase (thioredoxin), EC 1.11.1.16
   Hydrogen peroxide + Reduced thioredoxin => 2 H2O + Oxidized thioredoxin  (cytosol)
   Genes: (WP_006546357.1 and WP_006547027.1) or (WP_006546357.1 and WP_006547287.1)

Thiamine metabolism
1. Thiaminase, EC 3.5.99.2
   H2O + Thiamin => 4-Amino-5-hydroxymethyl-2-methylpyrimidine + 4-Methyl-5-(2-hydroxyethyl)-thiazole + H+  (cytosol)

Tryptophan metabolism
1. Tryptophan transaminase, EC 2.6.1.27
   2-Oxoglutarate + L-Tryptophan <=> L-Glutamate + Indolepyruvate  (cytosol)
   Genes: WP_006546888.1

Aminosugar metabolism
1. UDP-N-acetyl-D-glucosamine 2-epimerase (Hydrolysis), EC 5.1.3.7
   H2O + UDP-N-acetyl-D-glucosamine => N-Acetyl-D-mannosamine + H+ + UDP  (cytosol)